Casz1
Organism: Rattus norvegicus (translated from human by orthology)
Modification: phosphorylation
Evidence: text mining, prediction, high-throughput screens or automatic expansion of pathway diagrams; not curated as such by hand; the effect may be indirect

Proteins and sites reported downstream:
1. Gsk3b: Ser9 [REACH; PMID 25774921]
2. Mapt: Ser573 [REACH; PMID 23230430]
3. Mtor: Ser2448 [REACH; PMID 32487265]